Organism: Eragrostis curvula
Source: MapMan bin assignment (PLAZA 5.0)

Genes assigned to this bin (6):
EJB05_19285, EJB05_19286, EJB05_20718, EJB05_38730, EJB05_54144, EJB05_54643

MapMan bin: Photosynthesis > CAM/C4 photosynthesis > phosphoenolpyruvate (PEP) carboxylase activity > PEP carboxylase regulatory kinase (PPCK)
Identifier: 1.4.1.2
Parent bin: Photosynthesis > CAM/C4 photosynthesis > phosphoenolpyruvate (PEP) carboxylase activity
